External stimuli response > gravity > sensing and signalling > regulatory protein factor (RLD)
Glycine max, MapMan bin assignment (MapMan store resource 533)

Identifier: 26.3.1.3
Parent bin: External stimuli response > gravity > sensing and signalling

Genes assigned to this bin (5):
- LOC100811999 (PH, RCC1 and FYVE domains-containing protein 1)
- glyma.11g168900
- LOC100783270 (PH, RCC1 and FYVE domains-containing protein 1)
- LOC106796458 (PH, RCC1 and FYVE domains-containing protein 1)
- LOC100805364 (PH, RCC1 and FYVE domains-containing protein 1)
